EMBL GEMs Roseivivax roseus DSM 23042: Exchange and demand reactions
Organism: Roseivivax roseus DSM 23042
156 reactions.

Boundary reactions, extracellular space, both ways: D-Glucose; H2O; 2',3'-Cyclic AMP; 2',3'-Cyclic CMP; 2',3'-Cyclic GMP; 2',3'-Cyclic UMP; H+; 2-Phosphoglycolate; L-Leucine; 3'-AMP; 3'-cmp; 3'-GMP; 3-Methylbutanoic acid; 3'-UMP; 4-Hydroxybenzoate; L-Alanine; Chloride; 5-Methylthio-D-ribose; Dextrin; L-Arabinose; 4-Aminobutanoate; Acetaldehyde; Acetate; Choline; Phosphate; R Acetoin; Adenosine; Ammonium; Agmatine; L-Asparagine; D-Alanine; L-Glutamine; Glycine; Cys-Gly; Maltose; N-Acetyl-D-glucosamine(anhydrous)N-Acetylmuramic acid; D Arabinose; Fe3+; L-Lysine; L-Aspartate; Arsenite; Arsenate; Potassium; L-Proline; Methanol; Butanesulfonate; Butyrate (n-C4:0); Benzoate; Calcium; Choline sulfate; Citrate; Magnesium; Mn2+; Co2+; Zinc; Succinate; CO2; Cu2+; Cu+; Cyanate; O2; L-Glutamate; Cytidine; Diacetyl; Decanoate (n-C10:0); Deoxyribose; D-Serine; Ethanolamine; Ethanesulfonate; Ethanol; H2; Fe2+; Enterochelin; Fe-enterobactin; D-Fructose; L-Fucose; Sn-Glycero-3-phosphocholine; Sn-Glycero-3-phospho-1-inositol; Glycerophosphoserine; D-Galactose; L-Galactonate; D-Galactonate; D Galactarate; D-Galactarate; D-Gluconate; D-Glucuronate; Glycerol 3-phosphate; Glycine betaine; Glycerol 2-phosphate; Glycerol; Guanosine; Guanine; Hydrogen sulfide; Hexanesulfonate; L-Histidine; 4-Hydroxyphenylacetate; Hypoxanthine; Taurine; L-Isoleucine; Myo-Inositol; Isethionic acid; KDO(2)-lipid IV(A); Alpha L Arabinan; Lactose; D-Malate; Maltoheptaose; Two linked disacharide pentapeptide murein units (uncrosslinked, middle of chain); Two disacharide linked murein units, pentapeptide crosslinked tetrapeptide (A2pm->D-ala) (middle of chain); Three disacharide linked murein units (pentapeptide crosslinked tetrapeptide (A2pm->D-ala) tetrapeptide corsslinked tetrapeptide (A2pm->D-ala)) (middle of chain); Two disacharide linked murein units, tetrapeptide corsslinked tetrapeptide (A2pm->D-ala) (middle of chain); Three disacharide linked murein units (tetrapeptide crosslinked tetrapeptide (A2pm->D-ala) & tetrapeptide corsslinked tetrapeptide (A2pm->D-ala)) (middle of chain); Two linked disacharide pentapeptide and tetrapeptide murein units (uncrosslinked, middle of chain); Two linked disacharide tetrapeptide murein units (uncrosslinked, middle of chain); Two linked disacharide tetrapeptide and tripeptide murein units (uncrosslinked, middle of chain); Two linked disacharide pentapeptide and tripeptide murein units (uncrosslinked, middle of chain); Melibiose; L-Methionine; Molybdate; Undecaprenyl diphosphate; Methanesulfonate; Nitrite; Nitrate; Uridine; Octanoate (n-C8:0); Phthiocerol dimycocerosate A (Mtb); Propionate (n-C3:0); L-Prolinylglycine; Putrescine; Pyruvate; Sulfate; L-Valine; Raffinose; Ribitol; Spermidine; D-Ribose; Salmochelin-S4-Fe-III; Salmochelin-S4; D-Sorbitol; Shikimate; Sulfite; Sulfur; Sucrose; Sulfoacetate; L-tartrate; Toluene; Trehalose; Thiosulfate; Undecaprenyl phosphate; D-Xylose.

Boundary reactions, cytosol, leaves the system: P-Cresol; 4-Hydroxy-benzyl alcohol; 5'-deoxyribose; Bis-molybdopterin guanine dinucleotide; Heme O; Lipoate (protein bound); Siroheme.